# Escherichia coli PT109

Carbohydrate-active enzymes of this genome, by CAZy family (locus or protein name [GenBank protein]).
Taxonomy ID: 562
Lineage: cellular organisms; Bacteria; Pseudomonadati; Pseudomonadota; Gammaproteobacteria; Enterobacterales; Enterobacteriaceae; Escherichia
Glycoside Hydrolases (GH) in 49 proteins; GlycosylTransferases (GT) in 40 proteins; Carbohydrate Esterases (CE) in 6 proteins; Carbohydrate-Binding Modules (CBM) in 9 proteins

GH1
  FIR93_23085 (AscB) [QGX85737.1]
  FIR93_11625 (fragment) [QGX83693.1]
  FIR93_05400 (AscB) [QGX82587.1]
  FIR93_04375 [QGX82405.1]
GH2
  FIR93_11145 (UidA) [QGX83612.1]
  FIR93_17620 [QGX84773.1]
  FIR93_03455 (EbgA) [QGX82241.1]
GH3
  FIR93_13635 (NagZ) [QGX84051.1]
  FIR93_08110 (BglX) [QGX83078.1]
GH4
  FIR93_00105 (fragment) [QGX81627.1]
  FIR93_20980 (MelA) [QGX85372.1]
  FIR93_10535 [QGX83503.1]
GH8
  FIR93_01045 (BcsZ) [QGX81793.1]
GH13
  FIR93_00815 (MalS) [QGX81751.1]
  FIR93_09520 (AmyA) [QGX83311.1]
  FIR93_12590 [QGX83869.1]
  FIR93_20350 (TreC) [QGX85252.1]
GH23
  FIR93_04035 (MltC) [QGX85782.1]
  FIR93_13215 (EmtA) [QGX83977.1]
  FIR93_06060 (MltF) [QGX82698.1]
  FIR93_19310 (SltY) [QGX85067.1]
GH23+CBM50+CBM50
  FIR93_18220 (MltD) [QGX84874.1]
GH24
  FIR93_19555 [QGX85114.1]
  FIR93_11480 [QGX83670.1]
  FIR93_15465 [QGX84393.1]
GH31
  FIR93_00365 (YicI) [QGX81667.1]
  FIR93_22300 (YihQ) [QGX85601.1]
GH32
  FIR93_07010 [QGX82874.1]
GH37
  FIR93_01105 (TreF) [QGX81805.1]
  FIR93_13195 (TreA) [QGX83973.1]
GH38
  FIR93_15870 (MngB) [QGX84456.1]
GH63
  FIR93_03435 [QGX82237.1]
GH65
  FIR93_12555 (YcjT) [QGX83862.1]
GH73
  FIR93_13760 (FlgJ) [QGX84076.1]
GH77
  FIR93_01790 (MalQ) [QGX81929.1]
GH102
  FIR93_04900 (MltA) [QGX82494.1]
GH103
  FIR93_05475 (MltB) [QGX82602.1]
GH104
  FIR93_08770 [QGX83195.1]
GH186
  FIR93_13920 (MdoG) [QGX85877.1]
  FIR93_12190 [QGX83792.1]
GHnc
  FIR93_04685 [QGX82456.1]
  FIR93_00820 [QGX81752.1]
  FIR93_24230 [QGX86115.1]
  FIR93_13685 (YceG) [QGX84061.1]
GT2
  FIR93_08575 [QGX83162.1]
  FIR93_01035 (BcsA) [QGX81791.1]
  FIR93_07480 (ArnC) [QGX82965.1]
  FIR93_08490 (WcaE) [QGX83146.1]
  FIR93_14040 (PgaC) [QGX84127.1]
  FIR93_08615 [QGX83170.1]
  FIR93_17540 [QGX84759.1]
  FIR93_08470 (WcaA) [QGX83142.1]
  FIR93_00535 [QGX81700.1]
  FIR93_13915 (MdoH) [QGX84106.1]
GT4
  FIR93_00505 [QGX81694.1]
  FIR93_00335 [QGX81663.1]
  FIR93_08515 (WcaI) [QGX83150.1]
  FIR93_08585 [QGX83164.1]
  FIR93_08545 (WcaL) [QGX83156.1]
GT5
  FIR93_01715 (GlgA) [QGX81915.1]
GT8
  FIR93_00530 [QGX81699.1]
  FIR93_00515 (WaaO) [QGX81696.1]
  FIR93_00520 [QGX81697.1]
GT9
  FIR93_00545 (RfaC) [QGX81702.1]
  FIR93_00500 (RfaQ) [QGX81693.1]
  FIR93_00550 (RfaF) [QGX81703.1]
GT19
  FIR93_18375 (LpxB) [QGX84897.1]
GT20
  FIR93_09680 (OtsA) [QGX83338.1]
GT26
  FIR93_22705 (RffM) [QGX85670.1]
GT28
  FIR93_18820 (MurG) [QGX84980.1]
GT30
  FIR93_00495 [QGX81692.1]
GT35
  FIR93_01785 (MalP) [QGX81928.1]
  FIR93_01720 [QGX81916.1]
GT51
  FIR93_18535 (MrcB) [QGX84927.1]
  FIR93_02790 (MtgA) [QGX82118.1]
  FIR93_01890 (MrcA) [QGX81949.1]
  FIR93_06255 (PbpC) [QGX82736.1]
GT56
  FIR93_22715 (RffT) [QGX85672.1]
GT83
  FIR93_07465 (ArnT) [QGX82962.1]
GT119
  FIR93_16335 (MrdB) [QGX84536.1]
  FIR93_18825 (FtsW) [QGX84981.1]
GT120
  FIR93_22710 (WzyE) [QGX85671.1]
GT121
  FIR93_00540 [QGX81701.1]
GTnc
  FIR93_08480 (WcaC) [QGX83144.1]
CE4+GH153
  FIR93_14035 (PgaB) [QGX84126.1]
CE8
  FIR93_15655 [QGX84424.1]
CE9
  FIR93_03155 (NagA) [QGX82183.1]
  FIR93_16140 (NagA) [QGX84506.1]
CE11
  FIR93_18790 (LpxC) [QGX84974.1]
CEnc
  FIR93_20025 [QGX85201.1]
CBM5+CBM5+CBM5+CBM5+CBM5+GH18
  FIR93_02180 (ChiA) [QGX82006.1]
CBM34+GH13
  FIR93_17355 (MalZ) [QGX84726.1]
CBM48+GH13
  FIR93_01700 (GlgB) [QGX81912.1]
  FIR93_01705 (GlgX) [QGX81913.1]
CBM50
  FIR93_05250 (NlpD) [QGX82558.1]
  FIR93_04560 [QGX82440.1]
  FIR93_05650 (KbP) [QGX82632.1]
  FIR93_09950 (MepM) [QGX83390.1]